# Photosynthesis > photophosphorylation > photosystem II > assembly > psbJ/psbN-translation activator (LPE1)

Organism: Triticum dicoccoides
Source: MapMan bin assignment (PLAZA 5.0)

Genes assigned to this bin (2):
- LOC119269810 (protein LOW PHOTOSYNTHETIC EFFICIENCY 1, chloroplastic-like)
- LOC119277815 (protein LOW PHOTOSYNTHETIC EFFICIENCY 1, chloroplastic-like)

Identifier: 1.1.1.3.20
Parent bin: Photosynthesis > photophosphorylation > photosystem II > assembly
